glycolysis I (from glucose 6-phosphate)

Organism: Brachypodium distachyon
Source: BrachypodiumCyc table of 20230103 (computationally predicted pathway/genome database)

Identifier: GLYCOLYSIS
Synonyms: Embden-Meyerhof pathway; Embden-Meyerhof-Parnas pathway; EMP pathway; glycolysis (plastidic)
Pathway class: Glycolysis
Linked pathways: pyruvate -> pyruvate decarboxylation to acetyl CoA I -> Amino Acid Biosynthesis; 3-phospho-D-glycerate -> L-serine biosynthesis I; β-D-fructofuranose 6-phosphate -> D-allose degradation -> D-mannose degradation I -> D-sorbitol degradation II
Evidence in the reference record: experimental

Summary (from the reference record of this pathway):
General Information: The glycolysis pathway represented here is also known as the 'Embden-Meyerhof-Parnas pathway'. First identified in yeast cells and mammalian tissue, it is now also seen as the 'central' metabolic pathway in plants, and can be found, if at least in part, in all organisms. Glycolysis has evolved as a catabolic anaerobic pathway that fulfills two essential functions: i) it oxidizes hexoses to generate ATP, reductants and pyruvate, and ii) it is an amphibolic pathway (pathway that involves both catabolism and anabolism) because it can reversibly produce hexoses from various low-molecular weight molecules. The ultimate purpose of the pathway is to convert carbon in its reduced form in storage carbohydrates (e.g. glycogen, starch and simpler carbohydrates such as sucrose, D-glucose and D-galactose). In plants, glycolysis is the predominant pathway fueling respiration (see TCA cycle II (plants and fungi)) because, unlike animal mitochondria, plant mitochondria rarely respire fatty acids. In plants, this pathway occurs in two different subcellular locations: the cytosol and plastids, which are the sites of sucrose degradation III (sucrose invertase) and starch degradation I, respectively. Whereas the plastidic glycolysis pathway (this pathway) is identical to the conventional microbial glycolysis, the cytosolic pathway (see glycolysis IV (plant cytosol)) is slightly modified. These pathways can interact with one another though the action of highly selective transporters present in the inner plastid envelope. In chloroplasts in the dark, as well as in plastids of non-photosynthetic tissues, the primary function of glycolysis I (from glucose 6-phosphate) is the degradation of starch to generate carbon skeletons, reductants and ATP for anabolic pathways such as that of fatty acid biosynthesis initiation I via pyruvate decarboxylation to acetyl CoA. In the cytosol, the same products are generated from the degradation of sucrose via glycolysis IV (plant cytosol). In developing oil seeds, phosphoenoylpyruvate derived from glycolysis IV (plant cytosol) is transported from the cytosol to plastids, where it is further converted to pyruvate then acetyl-CoA to fuel fatty acid and oil biosynthesis[PMID 17892448, 17557808]. The pathway starts with β-D-glucose 6-phosphate, which is made available from a variety of sources (in the plant plastids, it results from starch degradation I). The first committed step of glycolysis is the reversible conversion of β-D-glucose 6-phosphate into β-D-fructofuranose 6-phosphate by an hexose phosphate isomerase, which changes the pyranose configuration of glucose into the furanose configuration of fructose. The second step is catalyzed by a phosphofructokinase in the presence of ATP; this step is irreversible (in the cytosol of plants, see sucrose degradation III (sucrose invertase), an alternative enzyme uses diphosphate instead of ATP). The third step is catalyzed by an aldolase which cleaves fructose 1,6-bisphosphate into interconvertable (they are keto-enol tautomers) two three-carbon fragments: D-glyceraldehyde 3-phosphate and dihydroxyacetone phosphate. The interconversion of these tautomers is facilitated by a triose phosphate isomerase. The following reaction, which adds one phosphate residue to D-glyceraldehyde 3-phosphate to form 1,3-bisphospho-D-glycerate, is freely reversible and requires NAD+ and phosphate. The next step releases one molecule of ATP during the conversion of 1,3-bisphospho-D-glycerate into 3-phospho-D-glycerate by a Mg2+-dependent glyceraldehyde-3-phosphate kinase. The next step requires little energy change and leads to the reversible transfer of a phosphate group from the 3- to the 2-hydroxyl group of glycerate, leading to the formation of 2-phospho-D-glycerate. The removal of a molecule of water by an enolase in the presence of Mg2+ converts 2-phospho-D-glycerate into phosphoenolpyruvate (PEP). The final step of glycolysis involves the ketolization of PEP to pyruvate by a pyruvate kinase, leading to the release of a molecule of ATP. Note on the sucrose-starch relationship: Sucrose and starch biosyntheses are compartmentalized. Sucrose is synthesized in the cytosol, whereas starch is produced in the plastids. The two metabolic route intersect however at the level of 3-phospho-D-glycerate, which can be translocated across the chloroplast membrane via a 3PGA/Pi translocator.

Steps:
1. an [HPr protein]-Nπ-phospho-L-histidine [in] + D-glucopyranose [out] => D-glucopyranose 6-phosphate [in] + an [HPr]-L-histidine [in] (EC 2.7.1.199; TRANS-RXN-157; location: inner membrane (sensu Gram-negative Bacteria))
   no enzyme is linked to this step in the database
2. α-D-glucose 6-phosphate <=> β-D-fructofuranose 6-phosphate (EC 5.3.1.9; PGLUCISOM-RXN)
   enzyme: glucose-6-phosphate isomerase, encoded by Bradi2g37400, Bradi4g32530
3. ATP + β-D-fructofuranose 6-phosphate => H+ + ADP + β-D-fructofuranose 1,6-bisphosphate (EC 2.7.1.11; 6PFRUCTPHOS-RXN)
   enzyme: 6-phosphofructokinase, encoded by Bradi1g49300, Bradi2g00560, Bradi2g05720, Bradi2g19326, Bradi2g33290, Bradi2g49280, Bradi3g25910, Bradi3g34040, Bradi3g37020, Bradi4g30260, Bradi5g12982
4. β-D-fructofuranose 1,6-bisphosphate <=> glycerone phosphate + D-glyceraldehyde 3-phosphate (EC 4.1.2.13; F16ALDOLASE-RXN)
   enzyme: fructose-bisphosphate aldolase, encoded by Bradi1g36260, Bradi2g01350, Bradi2g58050, Bradi4g24367
5. glycerone phosphate <=> D-glyceraldehyde 3-phosphate (EC 5.3.1.1; TRIOSEPISOMERIZATION-RXN)
   enzyme: triose-phosphate isomerase, encoded by Bradi2g03170, Bradi2g54650, Bradi4g36310
6. D-glyceraldehyde 3-phosphate + phosphate + NAD+ <=> H+ + 3-phospho-D-glyceroyl phosphate + NADH (EC 1.2.1.12; GAPOXNPHOSPHN-RXN)
   enzyme: glyceraldehyde-3-phosphate dehydrogenase, encoded by Bradi1g32087, Bradi2g01409, Bradi3g05300, Bradi3g14040, Bradi3g14057, Bradi3g14120, Bradi5g12330, Bradi5g13473
   follows step 4
7. 3-phospho-D-glyceroyl phosphate + ADP <=> 3-phospho-D-glycerate + ATP (EC 2.7.2.3; PHOSGLYPHOS-RXN)
   enzyme: phosphoglycerate kinase, encoded by Bradi2g21120, Bradi3g05220, Bradi3g27600
8. 3-phospho-D-glycerate <=> 2-phospho-D-glycerate (EC 5.4.2.11; RXN-15513)
   enzyme: phosphoglycerate mutase, encoded by Bradi1g45420, Bradi3g59050, Bradi4g17940, Bradi5g03697
9. 2-phospho-D-glycerate <=> phosphoenolpyruvate + H2O (EC 4.2.1.11; 2PGADEHYDRAT-RXN)
   enzyme: enolase, encoded by Bradi1g51540, Bradi1g67090, Bradi1g68080, Bradi3g22550, Bradi4g29250
10. H+ + phosphoenolpyruvate + ADP => pyruvate + ATP (EC 2.7.1.40; PEPDEPHOS-RXN)
   enzyme: pyruvate kinase, encoded by Bradi1g12750, Bradi1g55500, Bradi1g63710, Bradi2g10530, Bradi2g45620, Bradi3g33930, Bradi4g22230, Bradi4g42810, Bradi5g26140

Alternative and reverse reactions (not steps of the forward route):
- reverse (gluconeogenic) reaction: β-D-fructofuranose 1,6-bisphosphate + H2O => β-D-fructofuranose 6-phosphate + phosphate (EC 3.1.3.11; F16BDEPHOS-RXN; location: periplasm (sensu Gram-negative Bacteria), cytosol)
   enzyme: fructose-1,6-bisphosphatase, encoded by Bradi1g31810, Bradi1g67020, Bradi2g24090, Bradi2g56030
- reverse (gluconeogenic) reaction: H2O + pyruvate + ATP <=> 2 H+ + phosphate + phosphoenolpyruvate + AMP (EC 2.7.9.2; PEPSYNTH-RXN)
   no enzyme is linked to this step in the database
- alternative to step 8: 3-phospho-D-glycerate <=> 2-phospho-D-glycerate (EC 5.4.2.12; 3PGAREARR-RXN)
   enzyme: 2,3-bisphosphoglycerate-independent phosphoglycerate mutase, encoded by Bradi1g63510, Bradi2g53340, Bradi3g60040, Bradi4g05830

Genes (57): Bradi1g31810, Bradi1g67020, Bradi2g24090, Bradi2g56030, Bradi2g37400, Bradi4g32530, Bradi1g49300, Bradi2g00560, Bradi2g05720, Bradi2g19326, Bradi2g33290, Bradi2g49280, Bradi3g25910, Bradi3g34040, Bradi3g37020, Bradi4g30260, Bradi5g12982, Bradi1g36260, Bradi2g01350, Bradi2g58050, Bradi4g24367, Bradi2g03170, Bradi2g54650, Bradi4g36310, Bradi1g32087, Bradi2g01409, Bradi3g05300, Bradi3g14040, Bradi3g14057, Bradi3g14120, Bradi5g12330, Bradi5g13473, Bradi2g21120, Bradi3g05220, Bradi3g27600, Bradi1g45420, Bradi3g59050, Bradi4g17940, Bradi5g03697, Bradi1g63510, Bradi2g53340, Bradi3g60040, Bradi4g05830, Bradi1g51540, Bradi1g67090, Bradi1g68080, Bradi3g22550, Bradi4g29250, Bradi1g12750, Bradi1g55500, Bradi1g63710, Bradi2g10530, Bradi2g45620, Bradi3g33930, Bradi4g22230, Bradi4g42810, Bradi5g26140
